L-proline biosynthesis in Leptospira sarikeiensis

Class: Amino-acid biosynthesis. Proteins placed by automatic annotation (unreviewed entries).

Sub-pathway: L-glutamate 5-semialdehyde from L-glutamate
Step 1 of 2: glutamate 5-kinase (EC 2.7.2.11). Genes: proB (EHQ64_02240, A0A4R9KEX3)
  L-glutamate + ATP = L-glutamyl 5-phosphate + ADP [RHEA:14877]
Step 2 of 2: glutamate-5-semialdehyde dehydrogenase (EC 1.2.1.41). Genes: proA (EHQ64_02245, A0A4R9KED8)
  L-glutamate 5-semialdehyde + phosphate + NADP(+) = L-glutamyl 5-phosphate + NADPH + H(+) [RHEA:19541]

Sub-pathway: L-proline from L-glutamate 5-semialdehyde
Step 1 of 1: pyrroline-5-carboxylate reductase (EC 1.5.1.2). Genes: proC (EHQ64_09895, A0A4R9K600)
  L-proline + NADP(+) = (S)-1-pyrroline-5-carboxylate + NADPH + 2 H(+) [RHEA:14109]
  L-proline + NAD(+) = (S)-1-pyrroline-5-carboxylate + NADH + 2 H(+) [RHEA:14105]

Not placed at a step:
Other members. Genes: rocD (EHQ64_14340, A0A4R9K8F3)
